Tetrahydrofolate interconversion in Companilactobacillus nuruki

Class: One-carbon metabolism. Proteins placed by automatic annotation (unreviewed entries).

Member: glycine hydroxymethyltransferase (EC 2.1.2.1). Genes: glyA (CBP76_12810, A0A2N7AR14)
  (6R)-5,10-methylene-5,6,7,8-tetrahydrofolate + glycine + H2O = (6S)-5,6,7,8-tetrahydrofolate + L-serine [RHEA:15481]
Member: methylenetetrahydrofolate reductase (NADH) (EC 1.5.1.54); methylenetetrahydrofolate reductase [NAD(P)H] (EC 1.5.1.20). Genes: metF (CBP76_08815, A0A2N7ASY0)
  (6S)-5-methyl-5,6,7,8-tetrahydrofolate + NAD(+) = (6R)-5,10-methylene-5,6,7,8-tetrahydrofolate + NADH + H(+) [RHEA:19821]
Member: formate--tetrahydrofolate ligase (EC 6.3.4.3). Genes: fhs (CBP76_07660, A0A2N7ATT8)
  (6S)-5,6,7,8-tetrahydrofolate + formate + ATP = (6R)-10-formyltetrahydrofolate + ADP + phosphate [RHEA:20221]
Member: methenyltetrahydrofolate cyclohydrolase (EC 3.5.4.9); methylenetetrahydrofolate dehydrogenase (NADP(+)) (EC 1.5.1.5). Genes: folD (CBP76_01250, A0A2N7AX62)
  (6R)-5,10-methenyltetrahydrofolate + H2O = (6R)-10-formyltetrahydrofolate + H(+) [RHEA:23700]
  (6R)-5,10-methylene-5,6,7,8-tetrahydrofolate + NADP(+) = (6R)-5,10-methenyltetrahydrofolate + NADPH [RHEA:22812]
